L-kynurenine degradation in Azospirillum palustre

Class: Amino-acid degradation. Proteins placed by automatic annotation (unreviewed entries).

Sub-pathway: L-alanine and anthranilate from L-kynurenine
Step 1 of 1: kynureninase (EC 3.7.1.3). Genes: kynU (CRT60_22190, A0A2B8BDV6)
  L-kynurenine + H2O = anthranilate + L-alanine + H(+) [RHEA:16813]
  3-hydroxy-L-kynurenine + H2O = 3-hydroxyanthranilate + L-alanine + H(+) [RHEA:25143]
